Fatty Acid Degradation in unclassified Parabacteroides (metagenomic species pangenome msp_0394)
Subsystem of Gut microbiome atlas model msp_0394, a genome-scale metabolic model of unclassified Parabacteroides (metagenomic species pangenome msp_0394). It holds 11 reactions.
The model file names no subsystems; reactions are grouped by the subsystem or pathway that their identifiers have in BiGG, VMH, KEGG or MetaCyc, so a group may be only a fragment of its pathway.

- FADH2 + (2E)-Hexadecenoyl-CoA -> FAD + Palmitoyl-CoA in the cytosol. Palmitoyl-CoA:oxygen 2-oxidoreductase (EC 1.3.3.6, 1.3.99.3, 1.3.99.13, 1.3.99.-), no gene assigned.
- NADH + H+ + Acetoacetyl-CoA -> NAD + (S)-3-Hydroxybutyryl-CoA in the cytosol. (S)-3-Hydroxybutanoyl-CoA:NAD+ oxidoreductase (EC 1.1.1.35, 1.1.1.211), no gene assigned.
- (S)-3-Hydroxybutyryl-CoA <-> H2O + Crotonyl-CoA in the cytosol. (S)-3-Hydroxybutanoyl-CoA hydro-lyase (EC 4.2.1.17), no gene assigned.
- Crotonyl-CoA + FADH2 -> FAD + Butyryl-CoA in the cytosol. Butanoyl-CoA:oxygen 2-oxidoreductase (EC 1.3.3.6, 1.3.99.2, 1.3.99.3, 1.3.99.-), no gene assigned.
- (S)-3-Hydroxybutyryl-CoA <-> (R)-3-Hydroxybutanoyl-CoA in the cytosol. (S)-3-Hydroxybutanoyl-CoA 3-epimerase (EC 5.1.2.3), no gene assigned.
- FADH2 + (2E)-Octenoyl-CoA -> FAD + Octanoyl-CoA in the cytosol. Octanoyl-CoA:oxygen 2-oxidoreductase (EC 1.3.3.6, 1.3.99.3, 1.3.99.13, 1.3.99.-), no gene assigned.
- FADH2 + (2E)-Dodecenoyl-CoA -> FAD + Lauroyl-CoA in the cytosol. Lauroyl-CoA:(acceptor) 2,3-oxidoreductase (EC 1.3.3.6, 1.3.99.3, 1.3.99.13, 1.3.99.-), no gene assigned.
- FADH2 + (2E)-Tetradecenoyl-CoA -> FAD + Myristoyl-CoA in the cytosol. Tetradecanoyl-CoA:(acceptor) 2,3-oxidoreductase (EC 1.3.3.6, 1.3.99.3, 1.3.99.13, 1.3.99.-), no gene assigned.
- FADH2 + (2E)-Hexenoyl-CoA -> FAD + Hexanoyl-CoA in the cytosol. Hexanoyl-CoA:(acceptor) 2,3-oxidoreductase (EC 1.3.3.6, 1.3.99.2, 1.3.99.3, 1.3.99.13, 1.3.99.-), no gene assigned.
- FADH2 + (2E)-Decenoyl-CoA -> FAD + Decanoyl-CoA in the cytosol. Decanoyl-CoA:(acceptor) 2,3-oxidoreductase (EC 1.3.3.6, 1.3.99.3, 1.3.99.13, 1.3.99.-), no gene assigned.
- NAD + Reduced rubredoxin <-> NADH + H+ + Oxidized rubredoxin in the cytosol. Rubredoxin:NAD+ oxidoreductase (EC 1.18.1.1, 1.18.1.4), no gene assigned.